# Cell wall organisation > hemicellulose > xylan > biosynthesis > xylosyltransferase activities > xylosyltransferase (IRX9)

Organism: Eragrostis curvula
Source: MapMan bin assignment (PLAZA 5.0)

Genes assigned to this bin (8):
EJB05_07054, EJB05_10386, EJB05_17439, EJB05_31401, EJB05_31422, EJB05_34181, EJB05_46863, EJB05_54004

Identifier: 21.2.2.1.3.1
Parent bin: Cell wall organisation > hemicellulose > xylan > biosynthesis > xylosyltransferase activities
